Organism: Endobacterium cereale. Proteins placed by automatic annotation (unreviewed entries).

Sub-pathway: thiamine phosphate from 4-amino-2-methyl-5-diphosphomethylpyrimidine and 4-methyl-5-(2-phosphoethyl)-thiazole
Step 1 of 1: thiamine phosphate synthase (EC 2.5.1.3). Genes: GAO09_21745 (A0A6A8ABI6)
  2-[(2R,5Z)-2-carboxy-4-methylthiazol-5(2H)-ylidene]ethyl phosphate + 4-amino-2-methyl-5-(diphosphooxymethyl)pyrimidine + 2 H(+) = thiamine phosphate + CO2 + diphosphate [RHEA:47844]
  2-(2-carboxy-4-methylthiazol-5-yl)ethyl phosphate + 4-amino-2-methyl-5-(diphosphooxymethyl)pyrimidine + 2 H(+) = thiamine phosphate + CO2 + diphosphate [RHEA:47848]
  4-methyl-5-(2-phosphooxyethyl)-thiazole + 4-amino-2-methyl-5-(diphosphooxymethyl)pyrimidine + H(+) = thiamine phosphate + diphosphate [RHEA:22328]

Not placed at a step:
Member: phosphomethylpyrimidine synthase (EC 4.1.99.17). Genes: thiC (GAO09_21765, A0A6A8AFT1)
  5-amino-1-(5-phospho-beta-D-ribosyl)imidazole + S-adenosyl-L-methionine = 4-amino-2-methyl-5-(phosphooxymethyl)pyrimidine + CO + 5'-deoxyadenosine + formate + L-methionine + 3 H(+) [RHEA:24840]
Member: thiazole synthase (EC 2.8.1.10). Genes: thiG (GAO09_21750, A0A6A8AD47)
  [ThiS sulfur-carrier protein]-C-terminal-Gly-aminoethanethioate + 2-iminoacetate + 1-deoxy-D-xylulose 5-phosphate = [ThiS sulfur-carrier protein]-C-terminal Gly-Gly + 2-[(2R,5Z)-2-carboxy-4-methylthiazol-5(2H)-ylidene]ethyl phosphate + 2 H2O + H(+) [RHEA:26297]
Other members. Genes: thiD (GAO09_21740, A0A6A8ABW2), thiO (GAO09_21760, A0A6A8AHG2)

Pathway: thiamine diphosphate biosynthesis (cofactor biosynthesis) in Endobacterium cereale.
